One subsystem of Gut microbiome atlas model msp_1240, a genome-scale metabolic model of unclassified Holdemanella (metagenomic species pangenome msp_1240): 3 reactions.
The model file names no subsystems; reactions are grouped by the subsystem or pathway that their identifiers have in BiGG, VMH, KEGG or MetaCyc, so a group may be only a fragment of its pathway.

- H2O + trans-2-Enoyl-OPC8-CoA -> 3-Hydroxy-OPC8-CoA in the cytosol. rxn07679 (EC 4.2.1.17, 4.2.1.74), no gene assigned.
- H2O + trans-2-Enoyl-OPC6-CoA -> 3-Hydroxy-OPC6-CoA in the cytosol. rxn07683 (EC 4.2.1.17, 4.2.1.74), no gene assigned.
- H2O + trans-2-Enoyl-OPC4-CoA -> 3-Hydroxy-OPC4-CoA in the cytosol. rxn07687 (EC 4.2.1.17, 4.2.1.74), no gene assigned.

Subsystem: alpha-Linolenic acid metabolism